EMBL GEMs Corynebacterium atypicum R2070: Citric Acid Cycle
Organism: Corynebacterium atypicum R2070
8 reactions and 8 genes.
The model file names no subsystems; reactions are grouped by the subsystem or pathway that their identifiers have in BiGG, VMH, KEGG or MetaCyc, so a group may be only a fragment of its pathway.

- Coenzyme A + S Succinyldihydrolipoamide -> Succinyl-CoA + Dihydrolipoamide in the cytosol. Oxoglutarate dehydrogenase (dihydrolipoamide S-succinyltransferase) (EC 2.3.1.61), encoded by WP_038606198.1.
- Fumarate + H2O <-> L-Malate in the cytosol. Fumarase (EC 4.2.1.2), encoded by WP_038604946.1.
- L-Malate + Nicotinamide adenine dinucleotide <-> H+ + Nicotinamide adenine dinucleotide - reduced + Oxaloacetate in the cytosol. Malate dehydrogenase (EC 1.1.1.37), encoded by WP_038606435.1 or WP_051866674.1.
- Acetyl-CoA + H2O + Oxaloacetate -> Citrate + Coenzyme A + H+ in the cytosol. Citrate synthase (EC 2.3.3.3), encoded by WP_038604813.1.
- Citrate <-> Isocitrate in the cytosol. Aconitase (EC 4.2.1.3), encoded by WP_038605421.1.
- Isocitrate + Nicotinamide adenine dinucleotide phosphate <-> 2-Oxoglutarate + CO2 + Nicotinamide adenine dinucleotide phosphate - reduced in the cytosol. Isocitrate dehydrogenase (NADP) (EC 1.1.1.42), encoded by WP_038604576.1.
- L-Malate + Ubiquinone-8 -> Oxaloacetate + Ubiquinol-8 in the cytosol. Malate dehydrogenase (ubiquinone 8 as acceptor), encoded by WP_038605084.1.
- L-Malate + Menaquinone 8 -> Menaquinol 8 + Oxaloacetate in the cytosol. Malate dehydrogenase (menaquinone 8 as acceptor), encoded by WP_038605084.1.

Genes: WP_038605421.1, WP_038606198.1, WP_038604813.1, WP_038604946.1, WP_038604576.1, WP_038606435.1, WP_051866674.1, WP_038605084.1